One subsystem of EMBL GEMs Thermodesulfobacterium geofontis OPF15, a genome-scale metabolic model of Thermodesulfobacterium geofontis OPF15: 12 reactions and 3 genes.
The model file names no subsystems; reactions are grouped by the subsystem or pathway that their identifiers have in BiGG, VMH, KEGG or MetaCyc, so a group may be only a fragment of its pathway.

1. Fatty acid (dodecanoate) transport via facilitated irreversible diffusion (extracellular to periplasm)
   Dodecanoate (n-C12:0) [extracellular space] => Dodecanoate (n-C12:0) [periplasm]
   Genes: WP_013910041.1

2. Fe-enterobactin transport via ton system (extracellular)
   Fe-enterobactin [extracellular space] + H+ [periplasm] => H+ [cytosol] + Fe-enterobactin [periplasm]

3. Guanine transport via diffusion (extracellular to periplasm)
   Guanine [extracellular space] <=> Guanine [periplasm]
   Genes: WP_013909217.1

4. Hexadecanoate transport via facilitated irreversible diffusion (extracellular to periplasm)
   Hexadecanoate (n-C16:0) [extracellular space] => Hexadecanoate (n-C16:0) [periplasm]
   Genes: WP_013910041.1

5. Hexadecenoate transport via facilitated irreversible diffusion (extracellular to periplasm)
   Hexadecenoate (n-C16:1) [extracellular space] => Hexadecenoate (n-C16:1) [periplasm]
   Genes: WP_013910041.1

6. KDO(2)-lipid IV A transport via vector (periplasm to extracellular)
   KDO(2)-lipid IV(A) [periplasm] => KDO(2)-lipid IV(A) [extracellular space]

7. Octadecanoate transport via facilitated irreversible diffusion (extracellular to periplasm)
   Octadecanoate (n-C18:0) [extracellular space] => Octadecanoate (n-C18:0) [periplasm]
   Genes: WP_013910041.1

8. Octadecenoate (n-C18:1) transport via facilitated irreversible diffusion (extracellular to periplasm)
   Octadecenoate (n-C18:1) [extracellular space] => Octadecenoate (n-C18:1) [periplasm]
   Genes: WP_013910041.1

9. Toluene  outer membrane porin transport
   Toluene [extracellular space] <=> Toluene [periplasm]
   Genes: WP_013909107.1 or WP_013909217.1

10. Tetradecanoate transport via facilitated irreversible diffusion (extracellular to periplasm)
   Tetradecanoate (n-C14:0) [extracellular space] => Tetradecanoate (n-C14:0) [periplasm]
   Genes: WP_013910041.1

11. Tetradecenoate transport via facilitated irreversible diffusion (extracellular to periplasm)
   Tetradecenoate (n-C14:1) [extracellular space] => Tetradecenoate (n-C14:1) [periplasm]
   Genes: WP_013910041.1

12. Uridine transport via diffusion (extracellular to periplasm)
   Uridine [extracellular space] <=> Uridine [periplasm]

Genes: WP_013910041.1, WP_013909217.1, WP_013909107.1

Subsystem: Transport, Outer Membrane